Regulon: Aradu.BB4JP targets
Species: Arachis duranensis
Database: PlantRegMap
Method: promoter motif matches that lie in conserved elements or pass the FunTFBS conservation filter

Targets with a functional binding site (FunTFBS) (24):
Aradu.31VER, Aradu.CGP4R, Aradu.PW3YK, Aradu.I2JCI, Aradu.WB0C3, Aradu.YV75B, Aradu.P759U, Aradu.WL7ND, Aradu.CX1PI, Aradu.42JCX, Aradu.JS1QQ, Aradu.K76WG, Aradu.DQP6N, Aradu.B0E28, Aradu.85A6E, Aradu.734NR, Aradu.9L7NB, Aradu.D4TKI, Aradu.FEQ9B, Aradu.6Q7IR, Aradu.M6HNT, Aradu.ZC28Q, Aradu.F6BQP, Aradu.P98IW

Targets with a motif in a conserved element (114):
Aradu.0M3HI, Aradu.0Q24I, Aradu.0WX58, Aradu.0Y2W5, Aradu.0Z09C, Aradu.10YFJ, Aradu.18NVF, Aradu.19Q44, Aradu.1VK2V, Aradu.29SDF, Aradu.31JVP, Aradu.36HDN, Aradu.39HJQ, Aradu.3SM7F, Aradu.3Y26A, Aradu.461RJ, Aradu.4G0ZP, Aradu.5U2F4, Aradu.67W6F, Aradu.6FP0C, Aradu.6L2YS, Aradu.6M57D, Aradu.6Y8G9, Aradu.7NI0J, Aradu.7V4FP,
Aradu.81MY4, Aradu.8247R, Aradu.8BA60, Aradu.8ND9A, Aradu.8R1CN, Aradu.8Z7FL, Aradu.93CE1, Aradu.963L7, Aradu.991QN, Aradu.9G22P, Aradu.A5WXX, Aradu.A7WR2, Aradu.AH39E, Aradu.B33TG, Aradu.BG4DW, Aradu.CC25L, Aradu.CZ5TY, Aradu.D0ZYM, Aradu.E9KZM, Aradu.GD6AN, Aradu.GFS2H, Aradu.GHH13, Aradu.GR5W9, Aradu.HN6FL, Aradu.I3FT0,
Aradu.I3Y2E, Aradu.IW0YD, Aradu.J1AAV, Aradu.J1J6L, Aradu.J36YA, Aradu.JA0HW, Aradu.JE9HU, Aradu.JW3W0, Aradu.KM3QT, Aradu.L251S, Aradu.L2Z5D, Aradu.LLG7Z, Aradu.M1KTG, Aradu.M1P8G, Aradu.M1TGK, Aradu.MK9MK, Aradu.MMX98, Aradu.MN8D0, Aradu.N0TDF, Aradu.NR3XC, Aradu.NZ9G2, Aradu.P00A1, Aradu.Q3WZS, Aradu.Q9GV5, Aradu.QH692,
Aradu.QU90K, Aradu.R15F1, Aradu.R6IE1, Aradu.R72K7, Aradu.RAP3E, Aradu.RN0VD, Aradu.RW91L, Aradu.RW9W8, Aradu.RWI1K, Aradu.S37LQ, Aradu.S581X, Aradu.SH7EL, Aradu.SI8SV, Aradu.T08NC, Aradu.T9CQ4, Aradu.TA25T, Aradu.TSW1P, Aradu.U0BF0, Aradu.UDC1Q, Aradu.V3UH8, Aradu.V4UNF, Aradu.V8RP3, Aradu.VB21H, Aradu.VS638, Aradu.VT3D5,
Aradu.W9T72, Aradu.WVC0W, Aradu.X0Z5B, Aradu.X7LBF, Aradu.X8LK6, Aradu.X9V9T, Aradu.XX9XI, Aradu.Y5Z1I, Aradu.Y8PPD, Aradu.YZ9KD, Aradu.YZZ7F, Aradu.Z7Z26, Aradu.Z8CXJ, Aradu.ZZ1DA
